Clusters of the STRING functional association network
Organism: Trypanosoma brucei brucei TREU927

Mixed, incl. Zinc finger, and mRNA 3-UTR binding: Tb927.4.2750, Tb927.7.2140, Tb11.02.1105, TB927.1.4280, TB927.1.2600, Tb927.5.1650, Tb927.5.1580, Tb927.5.1570, Tb927.7.2660, Tb927.4.4230, Tb927.6.3490
Zinc finger, and mRNA 3-UTR binding: Tb927.7.2140, Tb11.02.1105, TB927.1.2600, Tb927.5.1580, Tb927.5.1570, Tb927.6.3490
Mixed, incl. PDZ superfamily, and Peptidyl-threonine modification: Tb927.4.2750, TB927.1.4280, Tb927.5.1650, Tb927.7.2660, Tb927.4.4230
Mixed, incl. Shoulder domain, and MHCK/EF2 kinase: Tb11.01.1750, Tb11.02.1400, Tb10.61.0890, Tb10.6k15.1610, Tb10.70.0520, Tb10.70.5840, Tb927.8.5570, Tb927.8.2370, Tb927.3.1230, Tb927.4.4370, Tb927.8.7060, Tb927.8.7450, Tb927.5.4460, Tb927.3.1900, Tb927.4.5330, Tb927.4.1320, Tb927.4.4970
MHCK/EF2 kinase, and Shoulder domain: Tb10.70.0520, Tb927.8.7060, Tb927.8.7450, Tb927.4.5330, Tb927.4.4970
Mixed, incl. DICER-like, HTH domain: Tb10.6k15.1610, Tb927.8.2370, Tb927.3.1230, Tb927.4.4370, Tb927.3.1900
Mixed, incl. Nonaspanin (TM9SF), and Protein demannosylation: Tb11.01.7830, Tb11.01.3100, Tb11.02.1940, Tb11.02.0960, Tb10.61.2030, Tb10.6k15.0350, Tb09.211.3390, Tb927.5.1630, Tb927.8.2940, Tb927.8.2930, Tb927.8.2920, Tb927.4.920, Tb927.4.1090, Tb927.3.4190, Tb927.4.1670, Tb927.8.1940
Cytochrome b5-like Heme/Steroid binding domain, and PHD zinc finger: Tb11.01.7830, Tb10.6k15.0350, Tb927.5.1630, Tb927.4.920, Tb927.4.1670
Nonaspanin (TM9SF), and Protein demannosylation: Tb11.01.3100, Tb11.02.0960, Tb927.8.2940, Tb927.8.2930, Tb927.8.2920, Tb927.4.1090, Tb927.3.4190, Tb927.8.1940
Mixed, incl. N-terminal protein amino acid acetylation, and Acetyltransferase (GNAT) domain: Tb927.3.610, Tb11.01.0135, Tb11.02.4460, Tb11.02.2110, Tb11.42.0004, Tb10.389.0340, Tb10.70.1320, Tb10.70.1350, Tb10.70.4350, Tb927.8.4440, Tb927.7.2530, Tb927.7.2360, Tb927.5.2880, Tb927.5.2320, Tb927.6.1950
N-terminal protein amino acid acetylation, and Acetyltransferase (GNAT) domain: Tb927.3.610, Tb11.02.2110, Tb10.70.1320, Tb10.70.4350, Tb927.7.2360, Tb927.5.2320, Tb927.6.1950
Mixed, incl. SMN-Sm protein complex, and mRNA cis splicing, via spliceosome: Tb11.01.0135, Tb11.02.4460, Tb11.42.0004, Tb10.70.1350, Tb927.5.2880
Mixed, incl. Protein palmitoylation, and tRNA-guanine transglycosylation: Tb927.8.6390, Tb11.01.4490, Tb11.01.2010, Tb11.01.0600, Tb11.02.5350, Tb11.02.3900, Tb11.02.2930, Tb11.02.2910, Tb11.02.1710, Tb11.02.0420, Tb11.03.0040, Tb10.406.0080, Tb10.70.0550, Tb10.70.0770, Tb10.70.7520, Tb09.211.3880, Tb09.211.2310, Tb09.211.1570, Tb09.211.0690, Tb09.160.5650, Tb927.5.3520, Tb927.7.6940, Tb927.4.4030, Tb927.8.3400, Tb927.5.4070, Tb927.3.2160, Tb927.3.1950, Tb927.3.5330, Tb927.6.3130, Tb927.6.3440, Tb927.6.1270
Protein palmitoylation, and tRNA-guanine transglycosylation: Tb11.01.4490, Tb11.01.0600, Tb11.02.3900, Tb11.02.2930, Tb11.02.1710, Tb11.03.0040, Tb10.406.0080, Tb10.70.0550, Tb10.70.0770, Tb10.70.7520, Tb09.211.0690, Tb09.160.5650, Tb927.5.3520, Tb927.7.6940, Tb927.8.3400, Tb927.5.4070, Tb927.3.5330, Tb927.6.3130, Tb927.6.3440
Protein palmitoylation, and Annealing activity: Tb11.01.4490, Tb11.02.3900, Tb11.02.2930, Tb11.02.1710, Tb10.406.0080, Tb10.70.7520, Tb927.8.3400, Tb927.5.4070, Tb927.3.5330, Tb927.6.3440
Protein palmitoylation: Tb11.01.4490, Tb10.406.0080, Tb10.70.7520, Tb927.8.3400, Tb927.3.5330
Mixed, incl. Peptidase family M28, and Regulation of centrosome cycle: Tb11.01.0600, Tb11.03.0040, Tb09.211.0690, Tb09.160.5650, Tb927.7.6940
Palmitoyl hydrolase activity, and HIT zinc finger: Tb927.8.6390, Tb11.02.5350, Tb11.02.0420, Tb09.211.3880, Tb09.211.2310
MYND finger, and Alcohol binding: Tb927.8.3800, Tb11.02.1080, Tb11.02.0340, Tb10.70.2290, Tb927.7.7070
Mixed, incl. Leishmanolysin, and Ecotin: Tb11.01.1000, Tb11.12.0006, Tb11.02.5640, Tb11.02.5630, Tb11.02.5610, Tb11.02.5310, Tb10.70.3560, Tb10.70.3660, Tb10.70.5290, Tb09.211.4760, Tb09.160.1820, Tb927.5.390, Tb927.3.3990, Tb927.5.1730, Tb927.5.1880, Tb927.8.1610, Tb927.7.6370, Tb927.6.930, Tb927.4.3390
Leishmanolysin, and Ecotin: Tb11.12.0006, Tb11.02.5640, Tb11.02.5630, Tb11.02.5310, Tb10.70.5290, Tb09.211.4760, Tb927.5.1730, Tb927.5.1880, Tb927.8.1610, Tb927.6.930, Tb927.4.3390
Ecotin, and Leishmanolysin: Tb11.02.5640, Tb11.02.5630, Tb11.02.5310, Tb927.5.1730, Tb927.5.1880
Mixed, incl. Peroxisome assembly protein 12, and PHD zinc finger: Tb11.02.5610, Tb10.70.3560, Tb09.160.1820, Tb927.3.3990, Tb927.7.6370
Mixed, incl. Endosomal Sorting Complex Required For Transport (ESCRT), and EMC complex: Tb11.01.8775, Tb11.01.5840, Tb11.01.2540, Tb11.01.2510, Tb11.01.1760, Tb11.01.1390, Tb11.01.0370, Tb11.02.0580, Tb11.02.0360, Tb11.18.0002, Tb11.18.0015, Tb11.46.0014, Tb10.61.0910, Tb10.70.0190, Tb10.70.2450, Tb10.70.2510, Tb10.70.3480, Tb10.70.5030, Tb09.211.1770, TB927.1.4740, Tb927.8.5430, Tb927.3.3280, Tb927.7.6260, Tb927.7.1290, Tb927.7.7140, Tb927.4.590, Tb927.4.960, Tb927.8.1570, Tb927.4.1400, Tb927.8.1800, Tb927.5.2400, Tb927.4.2860, Tb927.6.2600, Tb927.6.1750, Tb927.6.1740, Tb927.2.5650, Tb927.2.5480
Endosomal Sorting Complex Required For Transport (ESCRT), and EMC complex: Tb11.01.8775, Tb11.01.5840, Tb11.01.2540, Tb11.01.2510, Tb11.01.1760, Tb11.01.1390, Tb11.01.0370, Tb11.02.0580, Tb11.02.0360, Tb11.18.0002, Tb11.18.0015, Tb11.46.0014, Tb10.61.0910, Tb10.70.2450, Tb10.70.2510, Tb10.70.3480, Tb10.70.5030, Tb09.211.1770, Tb927.8.5430, Tb927.3.3280, Tb927.7.6260, Tb927.7.1290, Tb927.7.7140, Tb927.4.590, Tb927.8.1570, Tb927.4.1400, Tb927.5.2400, Tb927.4.2860, Tb927.6.2600, Tb927.2.5650, Tb927.2.5480
Endosomal Sorting Complex Required For Transport (ESCRT), and ESCRT III complex: Tb11.01.5840, Tb11.01.2510, Tb11.01.1760, Tb11.01.1390, Tb11.01.0370, Tb11.02.0580, Tb11.02.0360, Tb11.18.0002, Tb11.18.0015, Tb10.61.0910, Tb10.70.2510, Tb10.70.3480, Tb10.70.5030, Tb09.211.1770, Tb927.8.5430, Tb927.3.3280, Tb927.7.7140, Tb927.4.1400, Tb927.4.2860, Tb927.2.5650, Tb927.2.5480
Endosomal Sorting Complex Required For Transport (ESCRT): Tb11.01.5840, Tb11.01.2510, Tb11.01.1760, Tb11.01.1390, Tb11.02.0580, Tb11.18.0015, Tb10.61.0910, Tb10.70.2510, Tb10.70.3480, Tb10.70.5030, Tb09.211.1770, Tb927.8.5430, Tb927.3.3280, Tb927.7.7140, Tb927.4.1400, Tb927.4.2860
Ubiquitin-dependent protein catabolic process via the multivesicular body sorting pathway: Tb11.01.5840, Tb11.01.2510, Tb10.61.0910, Tb10.70.2510, Tb927.4.2860
Multivesicular body, and Vps4 oligomerisation, C-terminal: Tb11.02.0580, Tb10.70.3480, Tb10.70.5030, Tb09.211.1770, Tb927.3.3280, Tb927.7.7140, Tb927.4.1400
EMC complex: Tb11.01.8775, Tb10.70.2450, Tb927.7.6260, Tb927.4.590, Tb927.6.2600
Chromatin organization, and SET (Su(var)3-9, Enhancer-of-zeste, Trithorax) domain: Tb927.5.2900, Tb927.7.4560, Tb11.01.7240, Tb11.01.3380, Tb11.02.5250, Tb11.02.2610, Tb11.02.2510, Tb11.03.0190, Tb10.61.1090, Tb10.26.0910, Tb10.406.0340, Tb10.406.0390, Tb10.406.0330, Tb10.6k15.2190, Tb10.6k15.2370, Tb10.6k15.2430, Tb10.6k15.2470, Tb10.6k15.3240, Tb10.70.2620, Tb10.70.6220, Tb09.244.2890, Tb09.211.4300, Tb09.211.1620, Tb09.160.0460, TB927.1.4720, TB927.1.2430, Tb927.5.440, Tb927.7.3290, Tb927.7.3700, Tb927.3.750, Tb927.7.4510, Tb927.8.2710, Tb927.7.2820, Tb927.5.4170, Tb927.3.2140, Tb927.3.2810, Tb927.5.2770, Tb927.4.620, Tb927.3.5440, Tb927.7.5620, Tb927.7.6360, Tb927.4.3310, Tb927.6.3450, Tb927.6.910, Tb927.2.5530, Tb927.2.2190, Tb927.2.2670
Vesicle tethering, and Maintenance of protein localization in organelle: Tb10.70.0190, TB927.1.4740, Tb927.4.960, Tb927.8.1800, Tb927.6.1750, Tb927.6.1740
Mostly uncharacterized, incl. Integral component of Golgi membrane, and Protein homooligomerization: Tb11.01.5440, Tb11.01.4740, Tb11.01.4640, Tb11.01.0460, Tb11.47.0005, Tb10.61.2200, Tb10.61.2900, Tb10.389.1570, Tb10.6k15.0990, Tb10.6k15.2580, Tb10.70.1490, Tb10.70.3125, Tb10.70.6480, Tb10.70.7200, Tb09.211.4155, Tb09.211.3950, Tb09.160.0840, Tb09.142.0410, TB927.1.4500, TB927.1.1980, Tb927.8.7640, Tb927.8.1020, Tb927.5.870, Tb927.8.3120, Tb927.7.4680, Tb927.8.950, Tb927.4.4190, Tb927.8.6360, Tb927.5.4020, Tb927.3.5340, Tb927.8.2200, Tb927.3.2400, Tb927.4.3870, Tb927.4.3290, Tb927.4.3520, Tb927.6.1540, Tb927.2.5290, Tb927.6.3840, Tb927.6.4810, Tb927.2.4410, Tb927.2.4620
Mixed, incl. Integral component of Golgi membrane, and Yip1 domain: Tb11.01.4640, Tb11.47.0005, Tb10.61.2200, Tb10.389.1570, Tb10.6k15.0990, Tb09.211.4155, Tb09.160.0840, Tb09.142.0410, TB927.1.4500, TB927.1.1980, Tb927.8.7640, Tb927.8.1020, Tb927.5.870, Tb927.8.3120, Tb927.7.4680, Tb927.8.950, Tb927.4.4190, Tb927.5.4020, Tb927.8.2200, Tb927.3.2400, Tb927.4.3870, Tb927.4.3290, Tb927.4.3520, Tb927.6.1540, Tb927.2.5290, Tb927.6.3840, Tb927.2.4410, Tb927.2.4620
Mixed, incl. Yip1 domain, and Selenocysteine synthesis: Tb11.01.4640, Tb11.47.0005, Tb10.61.2200, Tb10.389.1570, Tb10.6k15.0990, Tb09.160.0840, TB927.1.4500, TB927.1.1980, Tb927.5.870, Tb927.7.4680, Tb927.4.4190, Tb927.8.2200, Tb927.6.1540, Tb927.6.3840, Tb927.2.4410, Tb927.2.4620
Mixed, incl. Yip1 domain, and Selenocysteine synthesis: Tb11.01.4640, Tb11.47.0005, Tb10.389.1570, Tb10.6k15.0990, Tb09.160.0840, TB927.1.4500, TB927.1.1980, Tb927.5.870, Tb927.8.2200, Tb927.6.1540, Tb927.2.4410
Mixed, incl. Yip1 domain, and Protein Yip1/4-like: Tb10.389.1570, Tb09.160.0840, TB927.1.1980, Tb927.8.2200, Tb927.6.1540, Tb927.2.4410
Mixed, incl. Chromatin organization, and Histone deacetylation: Tb927.5.2900, Tb927.7.4560, Tb11.01.7240, Tb11.01.3380, Tb11.02.5250, Tb11.02.2610, Tb11.02.2510, Tb11.03.0190, Tb10.61.1090, Tb10.26.0910, Tb10.406.0340, Tb10.406.0390, Tb10.406.0330, Tb10.6k15.2190, Tb10.6k15.2370, Tb10.6k15.2430, Tb10.6k15.3240, Tb10.70.2620, Tb10.70.6220, Tb09.244.2890, Tb09.211.4300, Tb09.211.1620, Tb09.160.0460, TB927.1.2430, Tb927.5.440, Tb927.7.3290, Tb927.7.3700, Tb927.7.4510, Tb927.8.2710, Tb927.7.2820, Tb927.5.4170, Tb927.3.2140, Tb927.5.2770, Tb927.4.620, Tb927.3.5440, Tb927.7.5620, Tb927.7.6360, Tb927.4.3310, Tb927.6.910, Tb927.2.2190, Tb927.2.2670
Mixed, incl. Chromatin organization, and Histone deacetylation: Tb927.5.2900, Tb927.7.4560, Tb11.01.7240, Tb11.01.3380, Tb11.02.5250, Tb11.02.2610, Tb11.02.2510, Tb11.03.0190, Tb10.61.1090, Tb10.26.0910, Tb10.406.0340, Tb10.406.0390, Tb10.406.0330, Tb10.6k15.2190, Tb10.6k15.2370, Tb10.6k15.2430, Tb10.6k15.3240, Tb10.70.2620, Tb10.70.6220, Tb09.211.4300, Tb09.211.1620, Tb09.160.0460, TB927.1.2430, Tb927.5.440, Tb927.7.3290, Tb927.7.3700, Tb927.7.4510, Tb927.7.2820, Tb927.5.4170, Tb927.3.2140, Tb927.3.5440, Tb927.7.6360, Tb927.4.3310, Tb927.6.910, Tb927.2.2190, Tb927.2.2670
Mostly uncharacterized, incl. 6-phosphofructo-2-kinase, and Amastin surface glycoprotein: Tb09.211.4155, Tb09.142.0410, Tb927.8.7640, Tb927.8.1020, Tb927.8.950, Tb927.5.4020, Tb927.3.2400, Tb927.4.3870, Tb927.4.3290, Tb927.4.3520, Tb927.2.5290
